Pathway: Thiamine metabolism - Primulina tabacum
KEGG pathway ptab00730
Organism: Primulina tabacum (Eukaryotes > Plants > Eudicots > African violet family)
The steps and any description are KEGG's general ones. This genome's genes are matched to them by orthology.
Only part of this genome's gene assignments is listed here.
Class: Metabolism > Metabolism of cofactors and vitamins

## Thiamine salvage pathway, HMP/HET => TMP (module M00899, complete in this genome)
(1) 5-(2-Hydroxyethyl)-4-methylthiazole => 4-Methyl-5-(2-phosphooxyethyl)thiazole. ATP + 5-(2-Hydroxyethyl)-4-methylthiazole <=> ADP + 4-Methyl-5-(2-phosphooxyethyl)thiazole (R04448, EC 2.7.1.50). Catalysed by hydroxyethylthiazole kinase: 142556281.
(2) New starting compound: 4-Amino-5-hydroxymethyl-2-methylpyrimidine => 4-Amino-2-methyl-5-(phosphooxymethyl)pyrimidine. ATP + 4-Amino-5-hydroxymethyl-2-methylpyrimidine <=> ADP + 4-Amino-2-methyl-5-(phosphooxymethyl)pyrimidine (R03471, EC 2.7.1.49). Catalysed by hydroxymethylpyrimidine kinase / phosphomethylpyrimidine kinase / thiamine-phosphate diphosphorylase: 142543768.
(3) 4-Amino-2-methyl-5-(phosphooxymethyl)pyrimidine => 4-Amino-5-hydroxymethyl-2-methylpyrimidine diphosphate. ATP + 4-Amino-2-methyl-5-(phosphooxymethyl)pyrimidine <=> ADP + 4-Amino-5-hydroxymethyl-2-methylpyrimidine diphosphate (R04509, EC 2.7.4.7). Catalysed by hydroxymethylpyrimidine kinase / phosphomethylpyrimidine kinase / thiamine-phosphate diphosphorylase: 142543768.
(4) 4-Amino-5-hydroxymethyl-2-methylpyrimidine diphosphate + 4-Methyl-5-(2-phosphooxyethyl)thiazole => Thiamin monophosphate. 4-Amino-5-hydroxymethyl-2-methylpyrimidine diphosphate + 4-Methyl-5-(2-phosphooxyethyl)thiazole <=> Diphosphate + Thiamin monophosphate (R03223, EC 2.5.1.3). Catalysed by hydroxymethylpyrimidine kinase / phosphomethylpyrimidine kinase / thiamine-phosphate diphosphorylase: 142543768.

## Thiamine biosynthesis, plants, AIR (+ NAD+) => TMP/thiamine/TPP (module M00897, partly present)
(1) Glycine + NAD+ => ADP-5-ethyl-4-methylthiazole-2-carboxylate. Reaction R10685.
(2) ADP-5-ethyl-4-methylthiazole-2-carboxylate => 2-(2-Carboxy-4-methylthiazol-5-yl)ethyl phosphate. Reaction R10711.
(3) New starting compound: Aminoimidazole ribotide => 4-Amino-2-methyl-5-(phosphooxymethyl)pyrimidine. Aminoimidazole ribotide + S-Adenosyl-L-methionine <=> 4-Amino-2-methyl-5-(phosphooxymethyl)pyrimidine + 5'-Deoxyadenosine + L-Methionine + Formate + CO (R03472, EC 4.1.99.17). Catalysed by phosphomethylpyrimidine synthase: 142543391.
(4) 4-Amino-2-methyl-5-(phosphooxymethyl)pyrimidine => 4-Amino-5-hydroxymethyl-2-methylpyrimidine diphosphate. Reaction R04509 (142543768), as in step 3 of module M00899.
(5) 4-Amino-5-hydroxymethyl-2-methylpyrimidine diphosphate + 2-(2-Carboxy-4-methylthiazol-5-yl)ethyl phosphate => Thiamin monophosphate. 4-Amino-5-hydroxymethyl-2-methylpyrimidine diphosphate + 2-(2-Carboxy-4-methylthiazol-5-yl)ethyl phosphate <=> Thiamin monophosphate + Diphosphate + CO2 (R10712, EC 2.5.1.3). Catalysed by hydroxymethylpyrimidine kinase / phosphomethylpyrimidine kinase / thiamine-phosphate diphosphorylase: 142543768.
(6) Thiamin monophosphate => Thiamine. Thiamin monophosphate + H2O <=> Thiamine + Orthophosphate (R02135, EC 3.1.3.100). Catalysed by ribosome biogenesis GTPase / thiamine phosphate phosphatase: 142505779; thiamine phosphate phosphatase / amino-HMP aminohydrolase: 142522374, 142537141.
(7) Thiamine => Thiamin diphosphate. Reaction R00619.

## Further reactions
  Thiamin diphosphate => Thiamin monophosphate. Thiamin diphosphate + H2O <=> Thiamin monophosphate + Orthophosphate (R00615, EC 3.6.1.15, 3.6.1.-). Catalysed by nucleoside-triphosphatase: 142523301; ribosome biogenesis GTPase / thiamine phosphate phosphatase: 142505779.
  Thiamin diphosphate => Thiamin triphosphate. Thiamin diphosphate + ADP <=> Thiamin triphosphate + AMP (R11319, EC 2.7.4.3). Catalysed by adenylate kinase: 142520032, 142525111, 142529619, 142529868, 142539667, 142545561, 142545769, 142551801.
  4-Amino-5-aminomethyl-2-methylpyrimidine => 4-Amino-5-hydroxymethyl-2-methylpyrimidine. 4-Amino-5-aminomethyl-2-methylpyrimidine + H2O <=> 4-Amino-5-hydroxymethyl-2-methylpyrimidine + Ammonia (R09993, EC 3.5.99.-). Catalysed by thiamine phosphate phosphatase / amino-HMP aminohydrolase: 142522374, 142537141.

## Modules complete in this genome
  Thiamine salvage pathway, HMP/HET => TMP (M00899)
